MapMan bin: Solute transport > carrier-mediated transport > CDF superfamily > CaCA family > cation:calcium cation exchanger (CCX)
Species: Panicum hallii
Database: MapMan bin assignment (PLAZA 5.0)
Identifier: 24.2.9.1.2
Parent bin: Solute transport > carrier-mediated transport > CDF superfamily > CaCA family

Genes assigned to this bin (5):
Pahal.3G024600, Pahal.3G504000, Pahal.9G146300, Pahal.9G241800, Pahal.9G582900
